Regulon: Phvul.001G086800 targets
Species: Phaseolus vulgaris
Database: PlantRegMap
Method: promoter motif matches that lie in conserved elements or pass the FunTFBS conservation filter

Targets with a functional binding site (FunTFBS) (77):
Phvul.010G075000, Phvul.010G041700, Phvul.009G235300, Phvul.007G167200, Phvul.009G191600, Phvul.001G111700, Phvul.008G243500, Phvul.008G200800, Phvul.006G108400, Phvul.011G205500, Phvul.003G168400, Phvul.011G214100, Phvul.003G217700, Phvul.008G285000, Phvul.009G103800, Phvul.008G102600, Phvul.002G187700, Phvul.005G158900, Phvul.007G112300, Phvul.009G026900, Phvul.011G205300, Phvul.009G046900, Phvul.003G090000, Phvul.008G073900, Phvul.003G062400,
Phvul.011G048300, Phvul.008G105500, Phvul.011G176800, Phvul.005G030600, Phvul.009G233200, Phvul.005G023500, Phvul.010G059400, Phvul.009G262500, Phvul.009G215800, Phvul.008G046500, Phvul.008G102500, Phvul.002G079300, Phvul.010G146100, Phvul.011G028800, Phvul.007G229300, Phvul.010G124500, Phvul.007G153100, Phvul.007G001100, Phvul.008G155900, Phvul.009G235400, Phvul.007G225700, Phvul.005G003100, Phvul.008G155700, Phvul.010G159300, Phvul.003G128500,
Phvul.003G081700, Phvul.009G229000, Phvul.006G188500, Phvul.008G259000, Phvul.002G252700, Phvul.008G177600, Phvul.001G136100, Phvul.002G066700, Phvul.009G083300, Phvul.008G100700, Phvul.006G042000, Phvul.001G080300, Phvul.006G221300, Phvul.005G081900, Phvul.007G190300, Phvul.001G075400, Phvul.003G084700, Phvul.006G045300, Phvul.007G005100, Phvul.008G047500, Phvul.009G040700, Phvul.010G152500, Phvul.006G188300, Phvul.006G078300, Phvul.005G127200,
Phvul.003G129400, Phvul.011G142200

Targets with a motif in a conserved element (168):
Phvul.001G023400, Phvul.001G028700, Phvul.001G050200, Phvul.001G080700, Phvul.001G088200, Phvul.001G090800, Phvul.001G093100, Phvul.001G125500, Phvul.001G144200, Phvul.001G156600, Phvul.001G167900, Phvul.001G183900, Phvul.001G196100, Phvul.001G201300, Phvul.001G218800, Phvul.001G229700, Phvul.001G246300, Phvul.001G264400, Phvul.002G019400, Phvul.002G021200, Phvul.002G041900, Phvul.002G046900, Phvul.002G062100, Phvul.002G066900, Phvul.002G078900,
Phvul.002G082200, Phvul.002G083600, Phvul.002G088900, Phvul.002G107600, Phvul.002G119400, Phvul.002G143800, Phvul.002G146900, Phvul.002G147000, Phvul.002G159000, Phvul.002G161300, Phvul.002G224800, Phvul.002G226100, Phvul.002G232700, Phvul.002G244900, Phvul.002G280700, Phvul.002G292300, Phvul.002G319300, Phvul.002G330300, Phvul.003G008600, Phvul.003G013000, Phvul.003G016200, Phvul.003G065300, Phvul.003G082800, Phvul.003G102000, Phvul.003G124200,
Phvul.003G131400, Phvul.003G134600, Phvul.003G143200, Phvul.003G151200, Phvul.003G162100, Phvul.003G162500, Phvul.003G163300, Phvul.003G163800, Phvul.003G179700, Phvul.003G181700, Phvul.003G189900, Phvul.003G220900, Phvul.003G268100, Phvul.003G288500, Phvul.004G012000, Phvul.004G053600, Phvul.004G062700, Phvul.004G145300, Phvul.004G145900, Phvul.004G148100, Phvul.004G161700, Phvul.005G002300, Phvul.005G022300, Phvul.005G052100, Phvul.005G067600,
Phvul.005G088400, Phvul.005G112600, Phvul.005G119100, Phvul.005G143100, Phvul.005G157600, Phvul.005G160800, Phvul.005G168300, Phvul.006G052900, Phvul.006G078400, Phvul.006G081600, Phvul.006G093600, Phvul.006G112200, Phvul.006G112300, Phvul.006G121300, Phvul.006G127700, Phvul.006G135200, Phvul.006G139800, Phvul.006G153300, Phvul.006G162700, Phvul.006G188600, Phvul.006G189100, Phvul.006G196700, Phvul.007G029100, Phvul.007G044200, Phvul.007G054700,
Phvul.007G072800, Phvul.007G084600, Phvul.007G089100, Phvul.007G089800, Phvul.007G090500, Phvul.007G109500, Phvul.007G110500, Phvul.007G128100, Phvul.007G130700, Phvul.007G131100, Phvul.007G138300, Phvul.007G148500, Phvul.007G150200, Phvul.007G179400, Phvul.007G191300, Phvul.007G229900, Phvul.007G246900, Phvul.007G265100, Phvul.007G271400, Phvul.008G051700, Phvul.008G061000, Phvul.008G072700, Phvul.008G079900, Phvul.008G096400, Phvul.008G120700,
Phvul.008G129900, Phvul.008G133200, Phvul.008G133400, Phvul.008G144200, Phvul.008G152600, Phvul.008G160700, Phvul.008G164100, Phvul.008G228300, Phvul.008G245900, Phvul.008G256100, Phvul.008G272500, Phvul.009G050700, Phvul.009G051900, Phvul.009G058100, Phvul.009G072300, Phvul.009G081500, Phvul.009G095300, Phvul.009G116400, Phvul.009G140600, Phvul.009G155000, Phvul.009G160900, Phvul.009G173700, Phvul.009G211300, Phvul.010G005100, Phvul.010G046700,
Phvul.010G061100, Phvul.010G091700, Phvul.010G093000, Phvul.010G125400, Phvul.010G127500, Phvul.010G139600, Phvul.010G148900, Phvul.010G151400, Phvul.010G153400, Phvul.011G029500, Phvul.011G047400, Phvul.011G050500, Phvul.011G083900, Phvul.011G116500, Phvul.011G148000, Phvul.011G151500, Phvul.011G158400, Phvul.011G207200
